Organism: Actinidia chinensis
Source: MapMan bin assignment (PLAZA 5.0)

Violaxanthin de-epoxidase (1):
Actinidia06814

Zeaxanthin epoxidase (2):
Actinidia16481, Actinidia31701

MapMan bin: Photosynthesis > photophosphorylation > photosystem II > photosynthetic acclimation > non-photochemical quenching (NPQ) > qE/qZ-type quenching > xanthophyll cycle
Identifier: 1.1.1.5.3.1.2
Parent bin: Photosynthesis > photophosphorylation > photosystem II > photosynthetic acclimation > non-photochemical quenching (NPQ) > qE/qZ-type quenching
Child terms with annotated genes: Photosynthesis > photophosphorylation > photosystem II > photosynthetic acclimation > non-photochemical quenching (NPQ) > qE/qZ-type quenching > xanthophyll cycle > violaxanthin de-epoxidase (VDE) (1); Photosynthesis > photophosphorylation > photosystem II > photosynthetic acclimation > non-photochemical quenching (NPQ) > qE/qZ-type quenching > xanthophyll cycle > zeaxanthin epoxidase (ZEP) (2)
